# Carbohydrate metabolism > nucleotide sugar biosynthesis > UDP-N-acetylglucosamine biosynthesis > salvage biosynthesis > N-acetylglucosamine kinase

Organism: Oryza brachyantha
Source: MapMan bin assignment (PLAZA 5.0)

Genes assigned to this bin (2):
- LOC102700827 (N-acetyl-D-glucosamine kinase-like)
- LOC102706668 (N-acetyl-D-glucosamine kinase-like)

Identifier: 3.13.9.2.1
Parent bin: Carbohydrate metabolism > nucleotide sugar biosynthesis > UDP-N-acetylglucosamine biosynthesis > salvage biosynthesis
